Organism: Idiomarina xiamenensis 10-D-4. Proteins placed by automatic annotation (unreviewed entries).

Member: anhydro-N-acetylmuramic acid kinase (EC 2.7.1.170). Genes: anmK (A10D4_00195, K2KY19)
  1,6-anhydro-N-acetyl-beta-muramate + ATP + H2O = N-acetyl-D-muramate 6-phosphate + ADP + H(+) [RHEA:24952]

Pathway: 1,6-anhydro-N-acetylmuramate degradation (amino-sugar metabolism) in Idiomarina xiamenensis 10-D-4.
